Organism: Falsigemmobacter intermedius. Proteins placed by automatic annotation (unreviewed entries).

Sub-pathway: CDP-diacylglycerol from sn-glycerol 3-phosphate
Step 1 of 3: glycerol-3-phosphate 1-O-acyltransferase (EC 2.3.1.15). Genes: EP867_03590 (A0A3S3WT26)
  sn-glycerol 3-phosphate + an acyl-CoA = a 1-acyl-sn-glycero-3-phosphate + CoA [RHEA:15325]
Step 3 of 3: phosphatidate cytidylyltransferase (EC 2.7.7.41). Genes: EP867_13755 (A0A444M9K9)
  a 1,2-diacyl-sn-glycero-3-phosphate + CTP + H(+) = a CDP-1,2-diacyl-sn-glycerol + diphosphate [RHEA:16229]

Pathway: CDP-diacylglycerol biosynthesis (phospholipid metabolism) in Falsigemmobacter intermedius.
